One subsystem of 2003188.3 (emmamglass/ProbioticsAndWomensHealth), a genome-scale metabolic model of Parolsenella catena: 12 reactions and 9 genes.
The model file names no subsystems; reactions are grouped by the subsystem or pathway that their identifiers have in BiGG, VMH, KEGG or MetaCyc, so a group may be only a fragment of its pathway.
Gene identifiers with a prefix, such as pcat:Pcatena_08210, appear to be sequence matches in KEGG and can belong to other species.

reaction | equation | compartment | EC | gene rule | PMID
1-Deoxy-D-xylulose-5-phosphate isomeroreductase | NADP + 2-C-methyl-D-erythritol4-phosphate ⇌ NADPH + 1-deoxy-D-xylulose5-phosphate + H+ | cytosol | 1.1.1.267 | pcat:Pcatena_08210 | -
(E)-4-hydroxy-3-methylbut-2-en-1-yl-diphosphate:oxidized ferredoxin | 2-C-methyl-D-erythritol2-4-cyclodiphosphate + 2 H+ + 2 Reducedferredoxin ⇌ H2O + 1-Hydroxy-2-methyl-2-butenyl 4-diphosphate + 2 Oxidizedferredoxin | cytosol | 1.17.7.1 | pcat:Pcatena_08190 or azz:DEW08_08080 | -
(E)-4-hydroxy-3-methylbut-2-en-1-yl diphosphate reductase | 1-Hydroxy-2-methyl-2-butenyl 4-diphosphate + NADH + H+ → DMAPP + H2O + NAD | cytosol | 1.17.1.2 | pcat:Pcatena_08050 or mtho:MOTHE_c13140 | -
(2E,6E)-farnesyl diphosphate synthetase | Isopentenyldiphosphate + DMAPP → PPi + H+ + Geranyldiphosphate | cytosol | 2.5.1.1 | pcat:Pcatena_13250 | -
(2E,6E)-farnesyl diphosphate synthase | Geranyldiphosphate + Isopentenyldiphosphate → Farnesyldiphosphate + PPi + H+ | cytosol | 2.5.1.10 | pcat:Pcatena_13250 | -
Trans,Trans-Farnesyl-Diphosphate:Isopentenyl-Diphosphate Farnesyltranstransferase | Isopentenyldiphosphate + Farnesyldiphosphate → Geranylgeranyl diphosphate + PPi + H+ | cytosol | 2.5.1.29 | pcat:Pcatena_13250 | -
(E)-4-hydroxy-3-methylbut-2-en-1-yl diphosphate reductase | NADPH + H+ + 1-Hydroxy-2-methyl-2-butenyl 4-diphosphate → Isopentenyldiphosphate + H2O + NADP | cytosol | 1.17.1.2 | pcat:Pcatena_08050 or mtho:MOTHE_c13140 | -
Di-Trans,Poly-Cis-Decaprenyl-Diphosphate:Isopentenyl-Diphosphate | trans,trans,cis-Geranylgeranyl diphosphate + 7 Isopentenyldiphosphate → 7 PPi + 7 H+ + Bactoprenyl diphosphate | cytosol | 2.5.1.31 | pcat:Pcatena_08230 | -
Isopentenyl Phosphate Kinase | Isopentenyl phosphate + ATP + H+ ⇌ ADP + Isopentenyldiphosphate | cytosol | 2.7.4.-, 2.7.4.26 | - | -
2-C-methyl-D-erythritol 2,4-cyclodiphosphate synthase | CMP + 2-C-methyl-D-erythritol2-4-cyclodiphosphate → 2-phospho-4--cytidine5-diphospho-2-C-methyl-D-erythritol | cytosol | 4.6.1.12 | pcat:Pcatena_01670 | -
Cdp-Me Kinase | 4--cytidine5-diphospho-2-C-methyl-D-erythritol + ATP ⇌ ADP + H+ + 2-phospho-4--cytidine5-diphospho-2-C-methyl-D-erythritol | cytosol | 2.7.1.148 | pcat:Pcatena_13400 | -
(R)-Mevalonate:NAD+ oxidoreductase (CoA-acetylating) | Mevalonic acid + 2 NAD + CoA ⇌ 2 NADH + 2 H+ + HMG-CoA | cytosol | 1.1.1.88 | - | -

Genes: pcat:Pcatena_08210, pcat:Pcatena_08050, mtho:MOTHE_c13140, pcat:Pcatena_08190, azz:DEW08_08080, pcat:Pcatena_01670, pcat:Pcatena_08230, pcat:Pcatena_13400, pcat:Pcatena_13250

Subsystem: Terpenoid backbone biosynthesis